One subsystem of EMBL GEMs Desulfotomaculum nigrificans CO 1 SRB, a genome-scale metabolic model of Desulfotomaculum nigrificans CO 1 SRB: 11 reactions and 8 genes.
The model file names no subsystems; reactions are grouped by the subsystem or pathway that their identifiers have in BiGG, VMH, KEGG or MetaCyc, so a group may be only a fragment of its pathway.

1. Acyl Carrier Protein Synthase, EC 3.6.1.-
   CoA + H2O => 2 H+ + Pantetheine 4'-phosphate + Adenosine 3',5'-bisphosphate  (cytosol)
   Genes: WP_003542356.1

2. Futalosine synthase
   Chorismate + H+ + IMP + Phosphoenolpyruvate => CO2 + 2 Phosphate + Pyruvate + Futalosine  (cytosol)
   Genes: WP_003543411.1

3. Futalosine hydrolase, EC 3.2.2.26
   H2O + Futalosine => Hypoxanthine + De-hypoxanthine futalosine  (cytosol)

4. Dehypoxanthinylfutalosine cyclase
   2 S-Adenosyl-L-methionine + 2 Flavodoxin reduced + De-hypoxanthine futalosine => 2 5'-Deoxyadenosine + 2 Flavodoxin semi oxidized + 2 L-Methionine + Cyclic de-hypoxanthine futalosine  (cytosol)
   Genes: WP_003543410.1 or WP_013810266.1

5. 1,4-dihydroxy-6-naphthoate synthase
   Cyclic de-hypoxanthine futalosine => 1,4-Dihydroxy-2-naphthoate + D-Glyceraldehyde  (cytosol)

6. Hydroxymethylpyrimidine kinase (CTP)
   4-Amino-5-hydroxymethyl-2-methylpyrimidine + CTP => 4-Amino-2-methyl-5-phosphomethylpyrimidine + CDP + H+  (cytosol)
   Genes: WP_013810468.1

7. Hydroxymethylpyrimidine kinase (UTP)
   4-Amino-5-hydroxymethyl-2-methylpyrimidine + UTP => 4-Amino-2-methyl-5-phosphomethylpyrimidine + H+ + UDP  (cytosol)
   Genes: WP_013810468.1

8. Hydroxymethylpyrimidine kinase (GTP)
   4-Amino-5-hydroxymethyl-2-methylpyrimidine + GTP => 4-Amino-2-methyl-5-phosphomethylpyrimidine + GDP + H+  (cytosol)
   Genes: WP_013810468.1

9. Phosphopantothenate-cysteine ligase, EC 6.3.2.5
   D-4'-Phosphopantothenate + CTP + L-Cysteine => N-((R)-4-Phosphopantothenoyl)-L-cysteine + CDP + H+ + Phosphate  (cytosol)
   Genes: WP_013810100.1

10. Oxygen Independent coproporphyrinogen-III oxidase
   2 S-Adenosyl-L-methionine + Coproporphyrinogen III + 2 NADPH + 2 Ferredoxin (oxidized form 4:2) => 2 CO2 + 2 5'-Deoxyadenosine + 2 H+ + 2 L-Methionine + 2 NADP+ + Protoporphyrinogen IX + 2 Ferredoxin (reduced form 4:2)  (cytosol)
   Genes: WP_013810428.1

11. 2C-methyl-D-erythritol 2,4 cyclodiphosphate dehydratase
   2-C-methyl-D-erythritol 2,4-cyclodiphosphate + H+ + Ferredoxin (reduced form 4:2) => 1-hydroxy-2-methyl-2-(E)-butenyl 4-diphosphate + H2O + Ferredoxin (oxidized form 4:2)  (cytosol)
   Genes: WP_013810219.1

Subsystem: Vitamins and Cofactor Biosynthesis